Clusters of the STRING functional association network
Organism: Diploscapter pachys
Each line gives the genes, then the name.

WR25_02761 (Derlin); WR25_08080 (RING-type domain-containing protein); WR25_14908 (AAA domain-containing protein); WR25_02921 (Uncharacterized protein); WR25_19620 (PRKCSH domain-containing protein); WR25_06654 (RING-type domain-containing protein); WR25_19304 (Uncharacterized protein); WR25_10492 (Uncharacterized protein); WR25_24639 (Uncharacterized protein); WR25_03057 (S5 DRBM domain-containing protein); WR25_15281 (RING-type domain-containing protein); WR25_21522 (RING-type domain-containing protein); WR25_21987 (Derlin); WR25_23956 (Uncharacterized protein); WR25_07761 (RING-type domain-containing protein); WR25_04486 (Uncharacterized protein); WR25_18076 (PRKCSH domain-containing protein); WR25_15213 (Uncharacterized protein); WR25_05658 (RING-type domain-containing protein); WR25_26404 (AAA domain-containing protein); WR25_16530 (Uncharacterized protein) -> Mixed, incl. ER ubiquitin ligase complex, and Protein OS-9-like
WR25_02761 (Derlin); WR25_14908 (AAA domain-containing protein); WR25_02921 (Uncharacterized protein); WR25_19620 (PRKCSH domain-containing protein); WR25_06654 (RING-type domain-containing protein); WR25_19304 (Uncharacterized protein); WR25_10492 (Uncharacterized protein); WR25_24639 (Uncharacterized protein); WR25_03057 (S5 DRBM domain-containing protein); WR25_21522 (RING-type domain-containing protein); WR25_21987 (Derlin); WR25_23956 (Uncharacterized protein); WR25_04486 (Uncharacterized protein); WR25_18076 (PRKCSH domain-containing protein); WR25_05658 (RING-type domain-containing protein) -> ER ubiquitin ligase complex, and Protein OS-9-like
WR25_02761 (Derlin); WR25_02921 (Uncharacterized protein); WR25_19620 (PRKCSH domain-containing protein); WR25_19304 (Uncharacterized protein); WR25_24639 (Uncharacterized protein); WR25_03057 (S5 DRBM domain-containing protein); WR25_21522 (RING-type domain-containing protein); WR25_21987 (Derlin); WR25_18076 (PRKCSH domain-containing protein); WR25_05658 (RING-type domain-containing protein) -> ER ubiquitin ligase complex, and Protein OS-9-like
WR25_02761 (Derlin); WR25_02921 (Uncharacterized protein); WR25_19620 (PRKCSH domain-containing protein); WR25_21987 (Derlin); WR25_05658 (RING-type domain-containing protein) -> Derlin, and Sel1 repeat
WR25_04564 (RING-type domain-containing protein); WR25_09397 (Ubiquitin-like domain-containing protein); WR25_06965 (Uncharacterized protein); WR25_09450 (Uncharacterized protein); WR25_00072 (U-box domain-containing protein); WR25_17892 (UBA domain-containing protein); WR25_05913 (AAA domain-containing protein); WR25_10717 (PAW domain-containing protein); WR25_03563 (PAW domain-containing protein); WR25_07738 (Thioredoxin domain-containing protein); WR25_03780 (Uncharacterized protein); WR25_08152 (Uncharacterized protein); WR25_13860 (Ubiquitin-like domain-containing protein); WR25_15214 (Uncharacterized protein) -> Mixed, incl. peptide-N4-(N-acetyl-beta-glucosaminyl)asparagine amidase activity, and XPC-binding domain
WR25_09397 (Ubiquitin-like domain-containing protein); WR25_06965 (Uncharacterized protein); WR25_09450 (Uncharacterized protein); WR25_10717 (PAW domain-containing protein); WR25_03563 (PAW domain-containing protein); WR25_03780 (Uncharacterized protein); WR25_08152 (Uncharacterized protein) -> peptide-N4-(N-acetyl-beta-glucosaminyl)asparagine amidase activity, and AN1-like Zinc finger
WR25_00072 (U-box domain-containing protein); WR25_17892 (UBA domain-containing protein); WR25_07738 (Thioredoxin domain-containing protein); WR25_13860 (Ubiquitin-like domain-containing protein); WR25_15214 (Uncharacterized protein) -> Mixed, incl. XPC-binding domain, and Ubiquitin conjugation factor E4
WR25_15691 (Uncharacterized protein); WR25_13734 (UBX domain-containing protein); WR25_03452 (UBX domain-containing protein); WR25_18932 (TUG-UBL1 domain-containing protein); WR25_12509 (PUB domain-containing protein); WR25_18504 (Uncharacterized protein); WR25_02275 (UBX domain-containing protein); WR25_07800 (Uncharacterized protein); WR25_25363 (Uncharacterized protein); WR25_20169 (Uncharacterized protein); WR25_03494 (UBX domain-containing protein); WR25_22469 (Uncharacterized protein); WR25_00037 (Uncharacterized protein); WR25_16050 (Uncharacterized protein); WR25_02433 (Uncharacterized protein); WR25_26824 (PH domain-containing protein); WR25_00398 (Uncharacterized protein); WR25_21346 (Uncharacterized protein); WR25_16369 (Uncharacterized protein); WR25_00313 (U-box domain-containing protein); WR25_06931 (Uncharacterized protein); WR25_21976 (Uncharacterized protein); WR25_06127 (UBX domain-containing protein); WR25_25245 (Uncharacterized protein); WR25_02252 (Uncharacterized protein); WR25_14636 (Uncharacterized protein); WR25_24650 (Ufd2P_core domain-containing protein); WR25_10861 (UBX domain-containing protein); WR25_14971 (UBX domain-containing protein); WR25_01612 (TUG-UBL1 domain-containing protein); WR25_12936 (UBX domain-containing protein) -> Domain present in ubiquitin-regulatory proteins, and VCP-NPL4-UFD1 AAA ATPase complex
WR25_15691 (Uncharacterized protein); WR25_13734 (UBX domain-containing protein); WR25_03452 (UBX domain-containing protein); WR25_18932 (TUG-UBL1 domain-containing protein); WR25_12509 (PUB domain-containing protein); WR25_18504 (Uncharacterized protein); WR25_02275 (UBX domain-containing protein); WR25_25363 (Uncharacterized protein); WR25_03494 (UBX domain-containing protein); WR25_22469 (Uncharacterized protein); WR25_02433 (Uncharacterized protein); WR25_00398 (Uncharacterized protein); WR25_21976 (Uncharacterized protein); WR25_06127 (UBX domain-containing protein); WR25_25245 (Uncharacterized protein); WR25_14636 (Uncharacterized protein); WR25_01612 (TUG-UBL1 domain-containing protein); WR25_12936 (UBX domain-containing protein) -> Domain present in ubiquitin-regulatory proteins, and Cell division protein 48 (CDC48) domain 2
WR25_15691 (Uncharacterized protein); WR25_03452 (UBX domain-containing protein); WR25_18932 (TUG-UBL1 domain-containing protein); WR25_12509 (PUB domain-containing protein); WR25_18504 (Uncharacterized protein); WR25_25363 (Uncharacterized protein); WR25_03494 (UBX domain-containing protein); WR25_22469 (Uncharacterized protein); WR25_00398 (Uncharacterized protein); WR25_21976 (Uncharacterized protein); WR25_06127 (UBX domain-containing protein); WR25_12936 (UBX domain-containing protein) -> Domain present in ubiquitin-regulatory proteins, and Cell division protein 48 (CDC48) domain 2
WR25_15691 (Uncharacterized protein); WR25_18932 (TUG-UBL1 domain-containing protein); WR25_25363 (Uncharacterized protein); WR25_03494 (UBX domain-containing protein); WR25_00398 (Uncharacterized protein); WR25_06127 (UBX domain-containing protein) -> Domain present in ubiquitin-regulatory proteins, and TUG ubiquitin-like domain
WR25_03452 (UBX domain-containing protein); WR25_12509 (PUB domain-containing protein); WR25_18504 (Uncharacterized protein); WR25_21976 (Uncharacterized protein); WR25_12936 (UBX domain-containing protein) -> K48-linked polyubiquitin modification-dependent protein binding, and PUB domain
WR25_13734 (UBX domain-containing protein); WR25_02275 (UBX domain-containing protein); WR25_25245 (Uncharacterized protein); WR25_14636 (Uncharacterized protein); WR25_01612 (TUG-UBL1 domain-containing protein) -> Mixed, incl. TUG ubiquitin-like domain, and PUB domain
WR25_07800 (Uncharacterized protein); WR25_20169 (Uncharacterized protein); WR25_00037 (Uncharacterized protein); WR25_16050 (Uncharacterized protein); WR25_26824 (PH domain-containing protein); WR25_21346 (Uncharacterized protein); WR25_16369 (Uncharacterized protein); WR25_00313 (U-box domain-containing protein); WR25_06931 (Uncharacterized protein); WR25_02252 (Uncharacterized protein); WR25_24650 (Ufd2P_core domain-containing protein); WR25_10861 (UBX domain-containing protein); WR25_14971 (UBX domain-containing protein) -> VCP-NPL4-UFD1 AAA ATPase complex, and PUL domain
WR25_07800 (Uncharacterized protein); WR25_00037 (Uncharacterized protein); WR25_26824 (PH domain-containing protein); WR25_06931 (Uncharacterized protein); WR25_10861 (UBX domain-containing protein) -> VCP-NPL4-UFD1 AAA ATPase complex
WR25_20169 (Uncharacterized protein); WR25_21346 (Uncharacterized protein); WR25_16369 (Uncharacterized protein); WR25_02252 (Uncharacterized protein); WR25_14971 (UBX domain-containing protein) -> VCP-NPL4-UFD1 AAA ATPase complex, and PUL domain
WR25_25904 (N-acetyltransferase domain-containing protein); WR25_03931 (Uncharacterized protein); WR25_03932 (F-box domain-containing protein); WR25_25903 (Uncharacterized protein); WR25_01508 (Protein kinase domain-containing protein); WR25_07218 (Rhodanese domain-containing protein); WR25_20669 (Cyclin N-terminal domain-containing protein); WR25_11903 (Uncharacterized protein); WR25_11881 (Cyclin N-terminal domain-containing protein); WR25_22940 (Uncharacterized protein); WR25_13338 (Protein kinase domain-containing protein); WR25_07542 (Uncharacterized protein); WR25_05535 (Cyclin-dependent kinases regulatory subunit); WR25_08117 (Protein kinase domain-containing protein); WR25_08128 (Uncharacterized protein); WR25_03898 (Cyclin N-terminal domain-containing protein); WR25_20555 (Protein kinase domain-containing protein); WR25_26259 (Protein kinase domain-containing protein); WR25_13519 (Protein kinase domain-containing protein); WR25_06752 (Cyclin-dependent kinases regulatory subunit); WR25_03501 (Cyclin-dependent kinases regulatory subunit); WR25_23498 (Rhodanese domain-containing protein); WR25_25226 (Uncharacterized protein); WR25_21064 (Uncharacterized protein); WR25_21065 (Cyclin N-terminal domain-containing protein); WR25_18886 (Protein kinase domain-containing protein); WR25_02466 (Serine/threonine-protein kinase PLK); WR25_13604 (Protein kinase domain-containing protein); WR25_22744 (Uncharacterized protein); WR25_09264 (Uncharacterized protein); WR25_25979 (Protein kinase domain-containing protein); WR25_01325 (Uncharacterized protein); WR25_02772 (Uncharacterized protein); WR25_04712 (Rhodanese domain-containing protein); WR25_03051 (Uncharacterized protein); WR25_02608 (Uncharacterized protein); WR25_19995 (Protein kinase domain-containing protein); WR25_16815 (Protein kinase domain-containing protein); WR25_17787 (Cyclin-dependent kinases regulatory subunit); WR25_15873 (Rhodanese domain-containing protein); WR25_06038 (F-box domain-containing protein); WR25_11796 (Uncharacterized protein); WR25_01719 (Protein kinase domain-containing protein); WR25_01796 (Uncharacterized protein); WR25_01797 (Uncharacterized protein) -> Regulation of cyclin-dependent protein kinase activity, and G2/M transition of mitotic cell cycle
WR25_25904 (N-acetyltransferase domain-containing protein); WR25_03931 (Uncharacterized protein); WR25_03932 (F-box domain-containing protein); WR25_25903 (Uncharacterized protein); WR25_20669 (Cyclin N-terminal domain-containing protein); WR25_11903 (Uncharacterized protein); WR25_11881 (Cyclin N-terminal domain-containing protein); WR25_22940 (Uncharacterized protein); WR25_07542 (Uncharacterized protein); WR25_05535 (Cyclin-dependent kinases regulatory subunit); WR25_08128 (Uncharacterized protein); WR25_03898 (Cyclin N-terminal domain-containing protein); WR25_13519 (Protein kinase domain-containing protein); WR25_06752 (Cyclin-dependent kinases regulatory subunit); WR25_03501 (Cyclin-dependent kinases regulatory subunit); WR25_21064 (Uncharacterized protein); WR25_21065 (Cyclin N-terminal domain-containing protein); WR25_18886 (Protein kinase domain-containing protein); WR25_13604 (Protein kinase domain-containing protein); WR25_22744 (Uncharacterized protein); WR25_09264 (Uncharacterized protein); WR25_25979 (Protein kinase domain-containing protein); WR25_02772 (Uncharacterized protein); WR25_03051 (Uncharacterized protein); WR25_02608 (Uncharacterized protein); WR25_19995 (Protein kinase domain-containing protein); WR25_16815 (Protein kinase domain-containing protein); WR25_17787 (Cyclin-dependent kinases regulatory subunit); WR25_06038 (F-box domain-containing protein); WR25_11796 (Uncharacterized protein); WR25_01796 (Uncharacterized protein); WR25_01797 (Uncharacterized protein) -> Regulation of cyclin-dependent protein kinase activity, and Cyclin-dependent protein kinase activity
WR25_03931 (Uncharacterized protein); WR25_03932 (F-box domain-containing protein); WR25_25903 (Uncharacterized protein); WR25_20669 (Cyclin N-terminal domain-containing protein); WR25_11903 (Uncharacterized protein); WR25_11881 (Cyclin N-terminal domain-containing protein); WR25_07542 (Uncharacterized protein); WR25_05535 (Cyclin-dependent kinases regulatory subunit); WR25_08128 (Uncharacterized protein); WR25_03898 (Cyclin N-terminal domain-containing protein); WR25_13519 (Protein kinase domain-containing protein); WR25_06752 (Cyclin-dependent kinases regulatory subunit); WR25_03501 (Cyclin-dependent kinases regulatory subunit); WR25_21064 (Uncharacterized protein); WR25_21065 (Cyclin N-terminal domain-containing protein); WR25_18886 (Protein kinase domain-containing protein); WR25_13604 (Protein kinase domain-containing protein); WR25_09264 (Uncharacterized protein); WR25_25979 (Protein kinase domain-containing protein); WR25_02772 (Uncharacterized protein); WR25_02608 (Uncharacterized protein); WR25_19995 (Protein kinase domain-containing protein); WR25_16815 (Protein kinase domain-containing protein); WR25_17787 (Cyclin-dependent kinases regulatory subunit); WR25_06038 (F-box domain-containing protein); WR25_01796 (Uncharacterized protein); WR25_01797 (Uncharacterized protein) -> Cyclin-dependent protein kinase holoenzyme complex, and Cyclin-dependent kinase inhibitor domain
WR25_03931 (Uncharacterized protein); WR25_20669 (Cyclin N-terminal domain-containing protein); WR25_11903 (Uncharacterized protein); WR25_11881 (Cyclin N-terminal domain-containing protein); WR25_07542 (Uncharacterized protein); WR25_05535 (Cyclin-dependent kinases regulatory subunit); WR25_08128 (Uncharacterized protein); WR25_03898 (Cyclin N-terminal domain-containing protein); WR25_13519 (Protein kinase domain-containing protein); WR25_06752 (Cyclin-dependent kinases regulatory subunit); WR25_03501 (Cyclin-dependent kinases regulatory subunit); WR25_21065 (Cyclin N-terminal domain-containing protein); WR25_13604 (Protein kinase domain-containing protein); WR25_09264 (Uncharacterized protein); WR25_25979 (Protein kinase domain-containing protein); WR25_02772 (Uncharacterized protein); WR25_02608 (Uncharacterized protein); WR25_19995 (Protein kinase domain-containing protein); WR25_16815 (Protein kinase domain-containing protein); WR25_17787 (Cyclin-dependent kinases regulatory subunit); WR25_06038 (F-box domain-containing protein); WR25_01796 (Uncharacterized protein) -> Cyclin-dependent protein kinase holoenzyme complex, and Regulation of DNA endoreduplication
WR25_20669 (Cyclin N-terminal domain-containing protein); WR25_11881 (Cyclin N-terminal domain-containing protein); WR25_05535 (Cyclin-dependent kinases regulatory subunit); WR25_03898 (Cyclin N-terminal domain-containing protein); WR25_13519 (Protein kinase domain-containing protein); WR25_03501 (Cyclin-dependent kinases regulatory subunit); WR25_09264 (Uncharacterized protein); WR25_02772 (Uncharacterized protein); WR25_02608 (Uncharacterized protein); WR25_19995 (Protein kinase domain-containing protein); WR25_16815 (Protein kinase domain-containing protein); WR25_06038 (F-box domain-containing protein); WR25_01796 (Uncharacterized protein) -> Cyclin, and Cyclin-dependent kinase regulatory subunit
WR25_11881 (Cyclin N-terminal domain-containing protein); WR25_13519 (Protein kinase domain-containing protein); WR25_03501 (Cyclin-dependent kinases regulatory subunit); WR25_09264 (Uncharacterized protein); WR25_02608 (Uncharacterized protein) -> Positive regulation of protein localization to centrosome, and Cyclin A/B-like
WR25_03931 (Uncharacterized protein); WR25_08128 (Uncharacterized protein); WR25_21065 (Cyclin N-terminal domain-containing protein); WR25_25979 (Protein kinase domain-containing protein); WR25_17787 (Cyclin-dependent kinases regulatory subunit) -> Mixed, incl. Regulation of RUNX1 Expression and Activity, and Negative regulation of epidermis development
WR25_03932 (F-box domain-containing protein); WR25_25903 (Uncharacterized protein); WR25_21064 (Uncharacterized protein); WR25_18886 (Protein kinase domain-containing protein); WR25_01797 (Uncharacterized protein) -> Mixed, incl. Leucine Rich repeat, and Cyclin-dependent kinase inhibitor domain
WR25_01508 (Protein kinase domain-containing protein); WR25_07218 (Rhodanese domain-containing protein); WR25_13338 (Protein kinase domain-containing protein); WR25_08117 (Protein kinase domain-containing protein); WR25_20555 (Protein kinase domain-containing protein); WR25_26259 (Protein kinase domain-containing protein); WR25_23498 (Rhodanese domain-containing protein); WR25_02466 (Serine/threonine-protein kinase PLK); WR25_01325 (Uncharacterized protein); WR25_04712 (Rhodanese domain-containing protein); WR25_15873 (Rhodanese domain-containing protein); WR25_01719 (Protein kinase domain-containing protein) -> Mixed, incl. Regulation of G2/MI transition of meiotic cell cycle, and Polo-like kinase mediated events
WR25_01508 (Protein kinase domain-containing protein); WR25_13338 (Protein kinase domain-containing protein); WR25_20555 (Protein kinase domain-containing protein); WR25_23498 (Rhodanese domain-containing protein); WR25_02466 (Serine/threonine-protein kinase PLK); WR25_01325 (Uncharacterized protein) -> Mixed, incl. Regulation of G2/MI transition of meiotic cell cycle, and Polo-like kinase mediated events
WR25_04154 (Uncharacterized protein); WR25_23938 (TPR_REGION domain-containing protein); WR25_21748 (WD_REPEATS_REGION domain-containing protein); WR25_09867 (HORMA domain-containing protein); WR25_17003 (Uncharacterized protein); WR25_00563 (ANAPC4_WD40 domain-containing protein); WR25_03897 (AA_TRNA_LIGASE_II_ALA domain-containing protein); WR25_05804 (HORMA domain-containing protein); WR25_25380 (Uncharacterized protein); WR25_07455 (Uncharacterized protein); WR25_12961 (ANAPC4_WD40 domain-containing protein); WR25_24090 (Uncharacterized protein); WR25_13310 (tRNA-synt_2c domain-containing protein); WR25_00606 (BUB1 N-terminal domain-containing protein); WR25_02435 (WD_REPEATS_REGION domain-containing protein); WR25_10196 (GLTSCR1 domain-containing protein); WR25_21313 (CULLIN_2 domain-containing protein); WR25_14695 (Uncharacterized protein); WR25_25932 (TPR_REGION domain-containing protein); WR25_00907 (GLTSCR1 domain-containing protein); WR25_02941 (Protein kinase domain-containing protein); WR25_04895 (CULLIN_2 domain-containing protein); WR25_07394 (RING-type domain-containing protein); WR25_07734 (DOC domain-containing protein); WR25_02567 (TPR_REGION domain-containing protein); WR25_26614 (RING-type domain-containing protein); WR25_12907 (Uncharacterized protein); WR25_19135 (Protein kinase domain-containing protein); WR25_04606 (TPR_REGION domain-containing protein); WR25_07079 (WD_REPEATS_REGION domain-containing protein); WR25_08932 (Uncharacterized protein); WR25_08929 (Protein-tyrosine sulfotransferase); WR25_11045 (WD_REPEATS_REGION domain-containing protein); WR25_13267 (Uncharacterized protein); WR25_16832 (WD_REPEATS_REGION domain-containing protein); WR25_12622 (Uncharacterized protein) -> Conversion from APC/C:Cdc20 to APC/C:Cdh1 in late anaphase, and Spindle checkpoint signaling
WR25_04154 (Uncharacterized protein); WR25_23938 (TPR_REGION domain-containing protein); WR25_21748 (WD_REPEATS_REGION domain-containing protein); WR25_09867 (HORMA domain-containing protein); WR25_17003 (Uncharacterized protein); WR25_00563 (ANAPC4_WD40 domain-containing protein); WR25_05804 (HORMA domain-containing protein); WR25_25380 (Uncharacterized protein); WR25_07455 (Uncharacterized protein); WR25_12961 (ANAPC4_WD40 domain-containing protein); WR25_24090 (Uncharacterized protein); WR25_00606 (BUB1 N-terminal domain-containing protein); WR25_02435 (WD_REPEATS_REGION domain-containing protein); WR25_21313 (CULLIN_2 domain-containing protein); WR25_14695 (Uncharacterized protein); WR25_25932 (TPR_REGION domain-containing protein); WR25_02941 (Protein kinase domain-containing protein); WR25_04895 (CULLIN_2 domain-containing protein); WR25_07394 (RING-type domain-containing protein); WR25_07734 (DOC domain-containing protein); WR25_02567 (TPR_REGION domain-containing protein); WR25_26614 (RING-type domain-containing protein); WR25_12907 (Uncharacterized protein); WR25_19135 (Protein kinase domain-containing protein); WR25_04606 (TPR_REGION domain-containing protein); WR25_07079 (WD_REPEATS_REGION domain-containing protein); WR25_08932 (Uncharacterized protein); WR25_11045 (WD_REPEATS_REGION domain-containing protein); WR25_13267 (Uncharacterized protein); WR25_16832 (WD_REPEATS_REGION domain-containing protein); WR25_12622 (Uncharacterized protein) -> Anaphase-promoting complex, and Spindle checkpoint signaling
WR25_04154 (Uncharacterized protein); WR25_23938 (TPR_REGION domain-containing protein); WR25_17003 (Uncharacterized protein); WR25_00563 (ANAPC4_WD40 domain-containing protein); WR25_05804 (HORMA domain-containing protein); WR25_25380 (Uncharacterized protein); WR25_07455 (Uncharacterized protein); WR25_12961 (ANAPC4_WD40 domain-containing protein); WR25_24090 (Uncharacterized protein); WR25_00606 (BUB1 N-terminal domain-containing protein); WR25_02435 (WD_REPEATS_REGION domain-containing protein); WR25_21313 (CULLIN_2 domain-containing protein); WR25_25932 (TPR_REGION domain-containing protein); WR25_04895 (CULLIN_2 domain-containing protein); WR25_07394 (RING-type domain-containing protein); WR25_07734 (DOC domain-containing protein); WR25_02567 (TPR_REGION domain-containing protein); WR25_26614 (RING-type domain-containing protein); WR25_12907 (Uncharacterized protein); WR25_19135 (Protein kinase domain-containing protein); WR25_04606 (TPR_REGION domain-containing protein); WR25_08932 (Uncharacterized protein); WR25_11045 (WD_REPEATS_REGION domain-containing protein); WR25_13267 (Uncharacterized protein); WR25_16832 (WD_REPEATS_REGION domain-containing protein); WR25_12622 (Uncharacterized protein) -> Anaphase-promoting complex
WR25_17003 (Uncharacterized protein); WR25_25380 (Uncharacterized protein); WR25_12961 (ANAPC4_WD40 domain-containing protein); WR25_02435 (WD_REPEATS_REGION domain-containing protein); WR25_21313 (CULLIN_2 domain-containing protein); WR25_07734 (DOC domain-containing protein); WR25_02567 (TPR_REGION domain-containing protein); WR25_26614 (RING-type domain-containing protein); WR25_04606 (TPR_REGION domain-containing protein); WR25_08932 (Uncharacterized protein) -> Phosphorylation of the APC/C
WR25_17003 (Uncharacterized protein); WR25_12961 (ANAPC4_WD40 domain-containing protein); WR25_21313 (CULLIN_2 domain-containing protein); WR25_02567 (TPR_REGION domain-containing protein); WR25_26614 (RING-type domain-containing protein) -> Metaphase/anaphase transition of cell cycle
WR25_04154 (Uncharacterized protein); WR25_23938 (TPR_REGION domain-containing protein); WR25_00563 (ANAPC4_WD40 domain-containing protein); WR25_07455 (Uncharacterized protein); WR25_25932 (TPR_REGION domain-containing protein); WR25_04895 (CULLIN_2 domain-containing protein); WR25_07394 (RING-type domain-containing protein); WR25_12907 (Uncharacterized protein); WR25_11045 (WD_REPEATS_REGION domain-containing protein); WR25_12622 (Uncharacterized protein) -> Phosphorylation of the APC/C
WR25_23938 (TPR_REGION domain-containing protein); WR25_00563 (ANAPC4_WD40 domain-containing protein); WR25_04895 (CULLIN_2 domain-containing protein); WR25_07394 (RING-type domain-containing protein); WR25_12622 (Uncharacterized protein) -> Metaphase/anaphase transition of cell cycle
WR25_21748 (WD_REPEATS_REGION domain-containing protein); WR25_09867 (HORMA domain-containing protein); WR25_14695 (Uncharacterized protein); WR25_02941 (Protein kinase domain-containing protein); WR25_07079 (WD_REPEATS_REGION domain-containing protein) -> Spindle checkpoint signaling
